Organism: Rhynochetos jubatus. Proteins placed by automatic annotation (unreviewed entries).

Member: 4-hydroxybenzoate polyprenyltransferase (EC 2.5.1.39). Genes: Ubiad1 (RHYJUB_R11593, A0A7K6RNE7)
  menadiol + (2E,6E,10E)-geranylgeranyl diphosphate = menaquinol-4 + diphosphate [RHEA:74083]
  all-trans-decaprenyl diphosphate + 4-hydroxybenzoate = 4-hydroxy-3-(all-trans-decaprenyl)benzoate + diphosphate [RHEA:44564]

Pathway: menaquinone biosynthesis (quinol/quinone metabolism) in Rhynochetos jubatus.
